One subsystem of EMBL GEMs Halomonas anticariensis FP35 DSM 16096, a genome-scale metabolic model of Halomonas anticariensis FP35 DSM 16096: 3 reactions and 3 genes.
The model file names no subsystems; reactions are grouped by the subsystem or pathway that their identifiers have in BiGG, VMH, KEGG or MetaCyc, so a group may be only a fragment of its pathway.

1. Adenylate kinase
   CMP + CTP ⇌ 2 CDP  (cytosol)
   Genes: WP_016415926.1

2. Adenylate kinase
   CTP + DCMP ⇌ CDP + DCDP  (cytosol)
   Genes: WP_016415926.1

3. Sulfate adenylyltransferase, EC 2.7.7.4
   ATP + H+ + Sulfate → Adenosine 5'-phosphosulfate + Diphosphate  (cytosol)
   Genes: WP_016414827.1 and WP_021029078.1

Genes: WP_016415926.1, WP_016414827.1, WP_021029078.1

Subsystem: Nucleotides